Glutathione biosynthesis in Pseudomonas saudiphocaensis

Class: Sulfur metabolism. Proteins placed by automatic annotation (unreviewed entries).

Sub-pathway: glutathione from L-cysteine and L-glutamate
Step 1 of 2: glutamate--cysteine ligase (EC 6.3.2.2). Genes: gshA (BN1079_02257, A0A078LXC3)
  L-cysteine + L-glutamate + ATP = gamma-L-glutamyl-L-cysteine + ADP + phosphate + H(+) [RHEA:13285]
Step 2 of 2: glutathione synthase (EC 6.3.2.3). Genes: gshB (BN1079_02071, A0A078LXY9)
  gamma-L-glutamyl-L-cysteine + glycine + ATP = glutathione + ADP + phosphate + H(+) [RHEA:13557]
